Organism: Limosilactobacillus secaliphilus. Proteins placed by automatic annotation (unreviewed entries).

Sub-pathway: CTP from cytidine
Step 1 of 3: uridine/cytidine kinase (EC 2.7.1.48). Genes: udk (IV45_GL000178, A0A0R2IB30)
  cytidine + ATP = CMP + ADP + H(+) [RHEA:24674]
  uridine + ATP = UMP + ADP + H(+) [RHEA:16825]

Pathway: CTP biosynthesis via salvage pathway (pyrimidine metabolism) in Limosilactobacillus secaliphilus.
